Prostaglandin biosynthesis in Urocynchramus pylzowi

Class: Lipid metabolism. Proteins placed by automatic annotation (unreviewed entries).

Member. Genes: Ptgs1 (UROPYL_R09399, A0A7K5TD01)
  (9Z,12Z)-octadecadienoate + AH2 + O2 = (9R)-hydroxy-(10E,12Z)-octadecadienoate + A + H2O [RHEA:75447]
  (9Z,12Z)-octadecadienoate + AH2 + O2 = (13S)-hydroxy-(9Z,11E)-octadecadienoate + A + H2O [RHEA:75451]
  (9Z,12Z)-octadecadienoate + AH2 + O2 = (13R)-hydroxy-(9Z,11E)-octadecadienoate + A + H2O [RHEA:75455]
  (9Z,12Z)-octadecadienoate + AH2 + O2 = (9S)-hydroxy-(10E,12Z)-octadecadienoate + A + H2O [RHEA:75459]
Member. Genes: Ptgs2 (UROPYL_R11383, A0A7K5SRM0)
  (9Z,12Z)-octadecadienoate + AH2 + O2 = (9S)-hydroxy-(10E,12Z)-octadecadienoate + A + H2O [RHEA:75459]
  (9Z,12Z)-octadecadienoate + AH2 + O2 = (13S)-hydroxy-(9Z,11E)-octadecadienoate + A + H2O [RHEA:75451]
  (9Z,12Z)-octadecadienoate + AH2 + O2 = (13R)-hydroxy-(9Z,11E)-octadecadienoate + A + H2O [RHEA:75455]
  (9Z,12Z)-octadecadienoate + AH2 + O2 = (9R)-hydroxy-(10E,12Z)-octadecadienoate + A + H2O [RHEA:75447]
